L-phenylalanine biosynthesis in Eubacterium coprostanoligenes

Class: Amino-acid biosynthesis. Proteins placed by automatic annotation (unreviewed entries).

Sub-pathway: phenylpyruvate from prephenate
Step 1 of 1: prephenate dehydratase (EC 4.2.1.51); chorismate mutase (EC 5.4.99.5). Genes: SAMN02745114_00249 (A0A1T4K200)
  prephenate + H(+) = 3-phenylpyruvate + CO2 + H2O [RHEA:21648]
  chorismate = prephenate [RHEA:13897]
